A KEGG organism pathway
Organism: Comamonas terrigena (Prokaryotes > Bacteria > Betaproteobacteria > Comamonas)
Projected from a reference pathway through KEGG orthologs, so not all of it need apply to this organism.
Only part of this genome's gene assignments is listed here.

## Reaction sequence 1 (genes listed for only part of it)
1. D-Erythrose 4-phosphate <=> 4-Phospho-D-erythronate. Reaction R01825.
2. 4-Phospho-D-erythronate <=> 2-Oxo-3-hydroxy-4-phosphobutanoate. Reaction R04210.
3. 2-Oxo-3-hydroxy-4-phosphobutanoate <=> O-Phospho-4-hydroxy-L-threonine. O-Phospho-4-hydroxy-L-threonine + 2-Oxoglutarate <=> 2-Oxo-3-hydroxy-4-phosphobutanoate + L-Glutamate (R05085, EC 2.6.1.52). Catalysed by phosphoserine aminotransferase: serC (CT3_18500).
4. O-Phospho-4-hydroxy-L-threonine => 2-Amino-3-oxo-4-phosphonooxybutyrate. O-Phospho-4-hydroxy-L-threonine + NAD+ <=> 2-Amino-3-oxo-4-phosphonooxybutyrate + NADH + H+ (R05681, EC 1.1.1.262). Catalysed by 4-hydroxythreonine-4-phosphate dehydrogenase: pdxA (CT3_07090).
5. 2-Amino-3-oxo-4-phosphonooxybutyrate => 3-Amino-2-oxopropyl phosphate. 2-Amino-3-oxo-4-phosphonooxybutyrate <=> 3-Amino-2-oxopropyl phosphate + CO2 (R07406, EC 1.1.1.262). Catalysed by 4-hydroxythreonine-4-phosphate dehydrogenase: pdxA.
6. 3-Amino-2-oxopropyl phosphate => Pyridoxine phosphate. Reaction R05838.
7. Pyridoxine phosphate => Pyridoxal phosphate. Pyridoxine phosphate + Oxygen <=> Hydrogen peroxide + Pyridoxal phosphate (R00278, EC 1.4.3.5). Catalysed by pyridoxamine 5'-phosphate oxidase: pdxH (CT3_20980).

## Further reactions
O-Phospho-4-hydroxy-L-threonine => 4-Hydroxy-L-threonine. O-Phospho-4-hydroxy-L-threonine + H2O <=> 4-Hydroxy-L-threonine + Orthophosphate (R05086, EC 4.2.3.1). Catalysed by threonine synthase: thrC (CT3_33610).
Pyridoxal => Pyridoxal phosphate. ATP + Pyridoxal <=> ADP + Pyridoxal phosphate (R00174, EC 2.7.1.35). Catalysed by pyridoxine kinase: pdxY (CT3_02000).
Pyridoxine <=> Pyridoxal. Pyridoxine + Oxygen <=> Pyridoxal + Hydrogen peroxide (R01711, EC 1.4.3.5). Catalysed by pyridoxamine 5'-phosphate oxidase: pdxH.
Pyridoxine => Pyridoxine phosphate. ATP + Pyridoxine <=> ADP + Pyridoxine phosphate (R01909, EC 2.7.1.35). Catalysed by pyridoxine kinase: pdxY.
Pyridoxamine phosphate => Pyridoxal phosphate. Pyridoxamine phosphate + H2O + Oxygen <=> Pyridoxal phosphate + Ammonia + Hydrogen peroxide (R00277, EC 1.4.3.5). Catalysed by pyridoxamine 5'-phosphate oxidase: pdxH.
Pyridoxamine <=> Pyridoxal. Pyridoxamine + H2O + Oxygen <=> Pyridoxal + Ammonia + Hydrogen peroxide (R01710, EC 1.4.3.5). Catalysed by pyridoxamine 5'-phosphate oxidase: pdxH.
Pyridoxamine => Pyridoxamine phosphate. ATP + Pyridoxamine <=> ADP + Pyridoxamine phosphate (R02493, EC 2.7.1.35). Catalysed by pyridoxine kinase: pdxY.

Name of this pathway: Vitamin B6 metabolism - Comamonas terrigena
KEGG pathway ctez00750
Class: Metabolism > Metabolism of cofactors and vitamins
